Organism: Strigops habroptila. Proteins placed by automatic annotation (unreviewed entries).

Sub-pathway: L-arginine from L-ornithine and carbamoyl phosphate
Step 2 of 3: argininosuccinate synthase (EC 6.3.4.5). Genes: ASS1 (A0A672UEC8)
  L-citrulline + L-aspartate + ATP = 2-(N(omega)-L-arginino)succinate + AMP + diphosphate + H(+) [RHEA:10932]

Pathway: L-arginine biosynthesis (amino-acid biosynthesis) in Strigops habroptila.
